IMP biosynthesis via de novo pathway in Desulfurococcus amylolyticus DSM 16532

Class: Purine metabolism. Proteins placed by automatic annotation (unreviewed entries).

Sub-pathway: N(1)-(5-phospho-D-ribosyl)glycinamide from 5-phospho-alpha-D-ribose 1-diphosphate
Step 1 of 2: amidophosphoribosyltransferase (EC 2.4.2.14). Genes: purF (Desfe_0487, I3XR17)
  5-phospho-beta-D-ribosylamine + L-glutamate + diphosphate = 5-phospho-alpha-D-ribose 1-diphosphate + L-glutamine + H2O [RHEA:14905]

Sub-pathway: N(2)-formyl-N(1)-(5-phospho-D-ribosyl)glycinamide from N(1)-(5-phospho-D-ribosyl)glycinamide (formate route)
Step 1 of 1: phosphoribosylglycinamide formyltransferase 2 (EC 6.3.1.21). Genes: purT (Desfe_0490, I3XR20)
  N(1)-(5-phospho-beta-D-ribosyl)glycinamide + formate + ATP = N(2)-formyl-N(1)-(5-phospho-beta-D-ribosyl)glycinamide + ADP + phosphate + H(+) [RHEA:24829]

Sub-pathway: 5-amino-1-(5-phospho-D-ribosyl)imidazole from N(2)-formyl-N(1)-(5-phospho-D-ribosyl)glycinamide
Step 1 of 2: phosphoribosylformylglycinamidine synthase (EC 6.3.5.3). Genes: purS (Desfe_0484, I3XR14), purL (Desfe_0486, I3XR16)
  N(2)-formyl-N(1)-(5-phospho-beta-D-ribosyl)glycinamide + L-glutamine + ATP + H2O = 2-formamido-N(1)-(5-O-phospho-beta-D-ribosyl)acetamidine + L-glutamate + ADP + phosphate + H(+) [RHEA:17129]
Step 1 of 2: phosphoribosylformylglycinamidine synthase (EC 6.3.5.3); glutaminase (EC 3.5.1.2). Genes: purQ (Desfe_0485, I3XR15)
  N(2)-formyl-N(1)-(5-phospho-beta-D-ribosyl)glycinamide + L-glutamine + ATP + H2O = 2-formamido-N(1)-(5-O-phospho-beta-D-ribosyl)acetamidine + L-glutamate + ADP + phosphate + H(+) [RHEA:17129]
  L-glutamine + H2O = L-glutamate + NH4(+) [RHEA:15889]

Sub-pathway: 5-amino-1-(5-phospho-D-ribosyl)imidazole-4-carboxylate from 5-amino-1-(5-phospho-D-ribosyl)imidazole (N5-CAIR route)
Step 2 of 2: 5-(carboxyamino)imidazole ribonucleotide mutase (EC 5.4.99.18). Genes: purE (Desfe_0491, I3XR21)
  5-carboxyamino-1-(5-phospho-D-ribosyl)imidazole + H(+) = 5-amino-1-(5-phospho-D-ribosyl)imidazole-4-carboxylate [RHEA:13193]

Sub-pathway: 5-amino-1-(5-phospho-D-ribosyl)imidazole-4-carboxamide from 5-amino-1-(5-phospho-D-ribosyl)imidazole-4-carboxylate
Step 1 of 2: phosphoribosylaminoimidazolesuccinocarboxamide synthase (EC 6.3.2.6). Genes: purC (Desfe_0483, I3XR13)
  5-amino-1-(5-phospho-D-ribosyl)imidazole-4-carboxylate + L-aspartate + ATP = (2S)-2-[5-amino-1-(5-phospho-beta-D-ribosyl)imidazole-4-carboxamido]succinate + ADP + phosphate + 2 H(+) [RHEA:22628]
Step 2 of 2: adenylosuccinate lyase (EC 4.3.2.2). Genes: Desfe_0494 (I3XR24)
  N(6)-(1,2-dicarboxyethyl)-AMP = fumarate + AMP [RHEA:16853]
  (2S)-2-[5-amino-1-(5-phospho-beta-D-ribosyl)imidazole-4-carboxamido]succinate = 5-amino-1-(5-phospho-beta-D-ribosyl)imidazole-4-carboxamide + fumarate [RHEA:23920]

Sub-pathway: 5-formamido-1-(5-phospho-D-ribosyl)imidazole-4-carboxamide from 5-amino-1-(5-phospho-D-ribosyl)imidazole-4-carboxamide (formate route)
Step 1 of 1: formate--phosphoribosylaminoimidazolecarboxamide ligase (EC 6.3.4.23). Genes: purP (Desfe_0495, I3XR25)
  5-amino-1-(5-phospho-beta-D-ribosyl)imidazole-4-carboxamide + formate + ATP = 5-formamido-1-(5-phospho-D-ribosyl)imidazole-4-carboxamide + ADP + phosphate [RHEA:24836]

Not placed at a step:
Other members. Genes: Desfe_0489 (I3XR19), Desfe_0492 (I3XR22)
